L-proline biosynthesis in Acetitomaculum ruminis DSM 5522

Class: Amino-acid biosynthesis. Proteins placed by automatic annotation (unreviewed entries).

Sub-pathway: L-glutamate 5-semialdehyde from L-glutamate
Step 1 of 2: glutamate 5-kinase (EC 2.7.2.11). Genes: proB (SAMN05216249_10639, A0A1I0X9C2)
  L-glutamate + ATP = L-glutamyl 5-phosphate + ADP [RHEA:14877]
Step 2 of 2: glutamate-5-semialdehyde dehydrogenase (EC 1.2.1.41). Genes: proA (SAMN05216249_10231, A0A1I0VJG6)
  L-glutamate 5-semialdehyde + phosphate + NADP(+) = L-glutamyl 5-phosphate + NADPH + H(+) [RHEA:19541]

Sub-pathway: L-proline from L-glutamate 5-semialdehyde
Step 1 of 1: pyrroline-5-carboxylate reductase (EC 1.5.1.2). Genes: proC (SAMN05216249_10849, A0A1I0Y049)
  L-proline + NAD(+) = (S)-1-pyrroline-5-carboxylate + NADH + 2 H(+) [RHEA:14105]
  L-proline + NADP(+) = (S)-1-pyrroline-5-carboxylate + NADPH + 2 H(+) [RHEA:14109]
